Organism: Candidatus Jidaibacter acanthamoebae. Proteins placed by automatic annotation (unreviewed entries).

Sub-pathway: phosphatidylglycerol from CDP-diacylglycerol
Step 2 of 2: phosphatidylglycerophosphatase (EC 3.1.3.27). Genes: pgpA_2 (NF27_CG01280, A0A0C1QPP2)
  a 1,2-diacyl-sn-glycero-3-phospho-(1'-sn-glycero-3'-phosphate) + H2O = a 1,2-diacyl-sn-glycero-3-phospho-(1'-sn-glycerol) + phosphate [RHEA:33751]

Pathway: phosphatidylglycerol biosynthesis (phospholipid metabolism) in Candidatus Jidaibacter acanthamoebae.
